MapMan bin: 23 > 2 > 2 > 3
Species: Solanum tuberosum
Database: MapMan bin assignment (Mercator4 v7, UniTato)
Identifier: 23.2.2.3
Parent bin: Protein translocation > mitochondrion > inner mitochondrion membrane TIM translocation system

Genes assigned to this bin (2):
- Soltu.DM.07G027110
- Soltu.DM.10G001160
